Organism: Manihot esculenta
Source: MapMan bin assignment (MapMan store resource 540)

Genes assigned to this bin (2):
- manes.18g085900
- LOC110627879 (small RNA degrading nuclease 3)

MapMan bin: RNA processing > mRNA silencing > miRNA pathway > miRNA degradation > methylated miRNA exoribonuclease (SDN)
Identifier: 16.5.2.3.4
Parent bin: RNA processing > mRNA silencing > miRNA pathway > miRNA degradation
